Arginine biosynthesis - Anoxybacter fermentans
KEGG pathway aft00220
Organism: Anoxybacter fermentans (Prokaryotes > Bacteria > Clostridia > Anoxybacter)
The steps and any description are KEGG's general ones. This genome's genes are matched to them by orthology.
Only part of this genome's gene assignments is listed here.
Class: Metabolism > Amino acid metabolism

## Reactions
- Carbamoyl phosphate => L-Citrulline. Carbamoyl phosphate + L-Ornithine <=> Orthophosphate + L-Citrulline (R01398, EC 2.1.3.3). Catalysed by ornithine carbamoyltransferase: BBF96_00445.
- Ammonia <=> Carbamoyl phosphate. ATP + Ammonia + HCO3- <=> ADP + Carbamoyl phosphate + H2O (R00150, EC 2.7.2.2). Catalysed by carbamate kinase: BBF96_15135.
- L-Glutamine => Ammonia. L-Glutamine + H2O <=> L-Glutamate + Ammonia (R00256, EC 3.5.1.2). Catalysed by phosphoribosylformylglycinamidine synthase subunit PurQ / glutaminase: BBF96_12995.
